# Two-component system - Blattabacterium cuenoti
KEGG pathway blp02020
Organism: Blattabacterium cuenoti (Prokaryotes > Bacteria > Bacteroidota > Blattabacterium)
Genes are placed on KEGG's reference pathway by orthology. The organism may not use every step.
Class: Environmental Information Processing > Signal transduction

## Genes
  BPAA_248: serine protease [K04771; EC 3.4.21.107]
  rpoN (BPAA_517): RNA polymerase sigma-54 factor [K03092]
  BPAA_229: cbb3-type cytochrome c oxidase subunit I + II [K15862; EC 7.1.1.9]
  ccoP (BPAA_231): cbb3-type cytochrome c oxidase ccoP subunit III [K00406]
